Gluconeogenesis in Companilactobacillus pabuli

Class: Carbohydrate biosynthesis. Proteins placed by automatic annotation (unreviewed entries).

Member: fructose-bisphosphatase (EC 3.1.3.11). Genes: fbp (G6534_05835, A0A7L7KWL5), fbp (G6534_09670, A0A7L7KYL5)
  beta-D-fructose 1,6-bisphosphate + H2O = beta-D-fructose 6-phosphate + phosphate [RHEA:11064]
Member: pyruvate, water dikinase (EC 2.7.9.2). Genes: ppsA (G6534_05115, A0A7L7KX56)
  pyruvate + ATP + H2O = phosphoenolpyruvate + AMP + phosphate + 2 H(+) [RHEA:11364]
Member: glucose-6-phosphate isomerase (EC 5.3.1.9). Genes: pgi (G6534_03125, A0A7L7KWE3)
  alpha-D-glucose 6-phosphate = beta-D-fructose 6-phosphate [RHEA:11816]
Member: triose-phosphate isomerase (EC 5.3.1.1). Genes: tpiA (G6534_02490, A0A7L7KX65)
  D-glyceraldehyde 3-phosphate = dihydroxyacetone phosphate [RHEA:18585]
Member: L-serine ammonia-lyase (EC 4.3.1.17). Genes: sdaAB (G6534_00280, A0A7L7KTR8)
  L-serine = pyruvate + NH4(+) [RHEA:19169]
